Protoheme biosynthesis in Vreelandella rituensis

Class: Porphyrin-containing compound metabolism. Proteins placed by automatic annotation (unreviewed entries).

Sub-pathway: protoheme from protoporphyrin-IX
Step 1 of 1: protoporphyrin ferrochelatase (EC 4.98.1.1); coproporphyrin ferrochelatase (EC 4.99.1.9). Genes: hemH (DU506_06420, A0A368U683)
  heme b + 2 H(+) = protoporphyrin IX + Fe(2+) [RHEA:22584]
  Fe-coproporphyrin III + 2 H(+) = coproporphyrin III + Fe(2+) [RHEA:49572]

Not placed at a step:
Other members. Genes: DU506_02560 (A0A368U986)
